MapMan bin: Protein modification > glycosylation > O-linked glycosylation > hydroxyproline O-linked glycosylation > arabinosyltransferase (RRA)
Species: Lupinus albus
Database: MapMan bin assignment (PLAZA 5.0)
Identifier: 18.1.2.1.4
Parent bin: Protein modification > glycosylation > O-linked glycosylation > hydroxyproline O-linked glycosylation

Genes assigned to this bin (3):
- Lalb_Chr14g0369121
- Lalb_Chr03g0025781
- Lalb_Chr24g0399031
